Organism: Porphyromonas cangingivalis. Proteins placed by automatic annotation (unreviewed entries).

Sub-pathway: D-alanine from L-alanine
Step 1 of 1: alanine racemase (EC 5.1.1.1). Genes: HQ35_00235 (A0A0A2EZR7)
  L-alanine = D-alanine [RHEA:20249]

Pathway: D-alanine biosynthesis (amino-acid biosynthesis) in Porphyromonas cangingivalis.
